EMBL GEMs Anaerotruncus rubiinfantis MT15: Citric Acid Cycle
Organism: Anaerotruncus rubiinfantis MT15
7 reactions and 8 genes.
The model file names no subsystems; reactions are grouped by the subsystem or pathway that their identifiers have in BiGG, VMH, KEGG or MetaCyc, so a group may be only a fragment of its pathway.

1. Fumarase (FUM), EC 4.2.1.2
   Fumarate + H2O <-> L-Malate  (cytosol)
   Genes: BN4275_RS13655 [WP_066459247_1] and WP_066460399.1

2. Malate dehydrogenase (MDH), EC 1.1.1.37
   L-Malate + NAD+ <-> H+ + NADH + Oxaloacetate  (cytosol)
   Genes: recG [WP_066454753_1] or BN4275_RS09275 [WP_066457175_1]

3. Citrate synthase (CS), EC 2.3.3.3
   Acetyl-CoA + H2O + Oxaloacetate -> Citrate + CoA + H+  (cytosol)
   Genes: BN4275_RS09930 [WP_066457536_1]

4. Aconitase (ACONT), EC 4.2.1.3
   Citrate <-> Isocitrate  (cytosol)
   Genes: BN4275_RS01040 [WP_066452721_1]

5. Aconitase (half-reaction B, Isocitrate hydro-lyase) (ACONTb), EC 4.2.1.3
   Cis-Aconitate + H2O <-> Isocitrate  (cytosol)
   Genes: BN4275_RS01040 [WP_066452721_1]

6. Aconitase (half-reaction A, Citrate hydro-lyase) (ACONTa), EC 4.2.1.3
   Citrate <-> Cis-Aconitate + H2O  (cytosol)
   Genes: BN4275_RS01040 [WP_066452721_1]

7. Succinate dehydrogenase (SUCD1), EC 1.3.5.1
   FADH2 + Fumarate -> FAD + Succinate  (cytosol)
   Genes: BN4275_RS04095 [WP_066454283_1] or BN4275_RS04100 [WP_066454286_1]

Genes: BN4275_RS01040, BN4275_RS09930, BN4275_RS13655, WP_066460399.1, recG, BN4275_RS09275, BN4275_RS04095, BN4275_RS04100